EMBL GEMs Mycoplasma testudinis ATCC 43263: Glycine and Serine Metabolism
Organism: Mycoplasma testudinis ATCC 43263
5 reactions and 3 genes.
The model file names no subsystems; reactions are grouped by the subsystem or pathway that their identifiers have in BiGG, VMH, KEGG or MetaCyc, so a group may be only a fragment of its pathway.

1. D-serine dehydrogenase
   NADP+ + D-Serine <=> 2-Aminomalonate semialdehyde + H+ + NADPH  (cytosol)
   Genes: WP_027120023.1

2. L-serine dehydrogenase, EC 1.1.1.276
   NADP+ + L-Serine <=> 2-Aminomalonate semialdehyde + H+ + NADPH  (cytosol)
   Genes: WP_027120023.1

3. Glycine hydroxymethyltransferase, reversible, EC 2.1.2.1
   L-Serine + 5,6,7,8-Tetrahydrofolate <=> Glycine + H2O + 5,10-Methylenetetrahydrofolate  (cytosol)
   Genes: WP_027119606.1

4. Glycine C-acetyltransferase, EC 2.3.1.37
   Acetyl-CoA + Glycine <=> L-2-Amino-3-oxobutanoate + CoA  (cytosol)
   Genes: WP_084266100.1

5. Glycerate kinase, EC 2.7.1.31
   ATP + (R)-Glycerate => D-Glycerate 2-phosphate + ADP + H+  (cytosol)

Genes: WP_027120023.1, WP_027119606.1, WP_084266100.1